Organism: Fuscovulum blasticum DSM 2131. Proteins placed by automatic annotation (unreviewed entries).

Sub-pathway: (S)-lactate from pyruvate
Step 1 of 1: L-lactate dehydrogenase (EC 1.1.1.27). Genes: ldh (C5F44_14400, A0A2T4J676)
  (S)-lactate + NAD(+) = pyruvate + NADH + H(+) [RHEA:23444]

Pathway: pyruvate fermentation to lactate (fermentation) in Fuscovulum blasticum DSM 2131.
